Pathway: Monobactam biosynthesis - Stutzerimonas zhaodongensis
KEGG pathway pzd00261
Organism: Stutzerimonas zhaodongensis (Prokaryotes > Bacteria > other Gammaproteobacteria > Stutzerimonas)
Genes are placed on KEGG's reference pathway by orthology. The organism may not use every step.
Class: Metabolism > Biosynthesis of other secondary metabolites

[Reactions]
  L-Aspartate => 4-Phospho-L-aspartate. ATP + L-Aspartate <=> ADP + 4-Phospho-L-aspartate (R00480, EC 2.7.2.4). Catalysed by aspartate kinase: KQ248_02805, KQ248_12885.
  Sulfate => Adenylyl sulfate. ATP + Sulfate <=> Diphosphate + Adenylyl sulfate (R00529, EC 2.7.7.4). Catalysed by bifunctional enzyme CysN/CysC: cysN (KQ248_09740); sulfate adenylyltransferase subunit 2: cysD (KQ248_09735).
  Pyruvate + L-Aspartate 4-semialdehyde => (2S,4S)-4-Hydroxy-2,3,4,5-tetrahydrodipicolinate. L-Aspartate 4-semialdehyde + Pyruvate <=> (2S,4S)-4-Hydroxy-2,3,4,5-tetrahydrodipicolinate + H2O (R10147, EC 4.3.3.7). Catalysed by 4-hydroxy-tetrahydrodipicolinate synthase: dapA (KQ248_18860).
  (2S,4S)-4-Hydroxy-2,3,4,5-tetrahydrodipicolinate => 2,3,4,5-Tetrahydrodipicolinate. 2,3,4,5-Tetrahydrodipicolinate + NAD+ + H2O <=> (2S,4S)-4-Hydroxy-2,3,4,5-tetrahydrodipicolinate + NADH + H+ (R04198, EC 1.17.1.8). Catalysed by 4-hydroxy-tetrahydrodipicolinate reductase: dapB (KQ248_21565).
  (2S,4S)-4-Hydroxy-2,3,4,5-tetrahydrodipicolinate => 2,3,4,5-Tetrahydrodipicolinate. 2,3,4,5-Tetrahydrodipicolinate + NADP+ + H2O <=> (2S,4S)-4-Hydroxy-2,3,4,5-tetrahydrodipicolinate + NADPH + H+ (R04199, EC 1.17.1.8). Catalysed by 4-hydroxy-tetrahydrodipicolinate reductase: dapB.
